NAD biosynthesis in Wenyingzhuangia fucanilytica CZ1127

Genome GCF_001697185.1 (Bacteroidota); 7 of 9 orthologous groups present.

- NadB, Aspartate oxidase (COG0029; EC 1.4.3.16): AXE80_RS11000 (WP_068827238.1, 527 aa)
- NadA, Quinolinate synthase (COG0379; EC 2.5.1.72): AXE80_RS10995 (WP_068827236.1, 332 aa)
- NadC, Nicotinate-nucleotide pyrophosphorylase (COG0157; EC 2.4.2.19): AXE80_RS04270 (WP_068824767.1, 286 aa)
- NadD, Nicotinate mononucleotide adenylyltransferase (COG1057; EC 2.7.7.18): AXE80_RS12205 (WP_068827731.1, 192 aa)
- NadE, NAD+ synthase (COG0171; EC 6.3.1.5): AXE80_RS12810 (WP_068827991.1, 263 aa)
- PncC, Nicotinamide mononucleotide deamidase (COG1546; EC 3.5.1.42): AXE80_RS01875 (WP_068824222.1, 414 aa)
- NadR3, Ribosylnicotinamide kinase (COG3172; EC 2.7.1.22): AXE80_RS07845 (WP_068826059.1, 187 aa)
Not found in this genome: PncB (COG1488), NadR (COG1056)
